Organism: Caballeronia temeraria. Proteins placed by automatic annotation (unreviewed entries).

Sub-pathway: 3-deoxy-D-manno-octulosonate from D-ribulose 5-phosphate
Step 2 of 3: 3-deoxy-8-phosphooctulonate synthase (EC 2.5.1.55). Genes: kdsA (AWB76_04431, A0A158BN59)
  D-arabinose 5-phosphate + phosphoenolpyruvate + H2O = 3-deoxy-alpha-D-manno-2-octulosonate-8-phosphate + phosphate [RHEA:14053]

Pathway: 3-deoxy-D-manno-octulosonate biosynthesis (carbohydrate biosynthesis) in Caballeronia temeraria.
